Reactions with no subsystem in Acholeplasma hippikon ATCC 29725
Subsystem of EMBL GEMs Acholeplasma hippikon ATCC 29725, a genome-scale metabolic model of Acholeplasma hippikon ATCC 29725. It holds 9 reactions and 4 genes.

1. Glutathione peroxidase
   Oxidized glutathione + 2 H2O <-> 2 Reduced glutathione + Hydrogen peroxide  (extracellular space)
   Genes: WP_035369577.1

2. 3-ketoacyl-CoA thiolase, EC 2.3.1.9
   3-Oxohexanoyl-CoA + CoA -> Acetyl-CoA + Butanoyl-CoA  (cytosol)

3. Hydroxymethylglutaryl CoA synthase (ir), EC 2.3.3.10
   Acetoacetyl-CoA + Acetyl-CoA + H2O -> CoA + H+ + Hydroxymethylglutaryl CoA  (cytosol)
   Genes: WP_084145086.1

4. Hydroxymethylglutaryl CoA reductase (ir), EC 1.1.1.34
   2 H+ + 2 NADPH + Hydroxymethylglutaryl CoA -> CoA + 2 NADP+ + R Mevalonate  (cytosol)
   Genes: WP_084145088.1

5. Pyruvate synthase
   CoA + Pyruvate + Ferredoxin (oxidized form 4:2) <-> Acetyl-CoA + CO2 + H+ + Ferredoxin (reduced form 4:2)  (cytosol)

6. KDOCT, EC 2.7.7.38
   CTP + 3-Deoxy-D-manno-2-octulosonate -> CMP-3-deoxy-D-manno-octulosonate + Diphosphate  (cytosol)

7. Phosphoglycerate kinase
   3-Phospho-D-glyceroyl phosphate + ADP <-> 3-Phospho-D-glycerate + ATP  (cytosol)

8. Phosphoglycerate mutase, EC 5.4.2.12
   3-Phospho-D-glycerate <-> D-Glycerate 2-phosphate  (cytosol)
   Genes: WP_035369269.1

9. Biomass reaction
   0.000215957 10-Formyltetrahydrofolate + 0.497466 L-Alanine + 0.000215957 S-Adenosyl-L-methionine + 0.286451 L-Arginine + 0.233442 L-Asparagine + 0.233442 L-Aspartate + 52.4155 ATP + 0.00504062 Calcium + 0.00504062 Chloride + 0.000557809 CoA + 9.68419e-05 Co2+ + 0.129292 CTP + 0.000686609 Cu2+ + 0.0886878 L-Cysteine + 0.0253397 DATP + 0.0261638 DCTP + 0.0261638 DGTP + 0.0253397 DTTP + 0.000215957 FAD + 0.00650293 Fe2+ + 0.00756142 Fe3+ + 0.254849 L-Glutamine + 0.254849 L-Glutamate + 0.59329 Glycine + 0.208303 GTP + 47.0666 H2O + 0.0917461 L-Histidine + 0.281354 L-Isoleucine + 0.189029 Potassium + 0.436303 L-Leucine + 0.332324 L-Lysine + 0.148832 L-Methionine + 0.00840103 Magnesium + 0.000215957 5,10-Methylenetetrahydrofolate + 0.000669178 Mn2+ + 9.68419e-05 Menaquinol 8 + 0.00177318 NAD+ + 0.000432883 NADP+ + 0.179414 L-Phenylalanine + 0.214074 L-Proline + 0.000215957 Pyridoxal 5'-phosphate + 0.000215957 Riboflavin + 0.208977 L-Serine + 0.004201 Sulfate + 0.000215957 5,6,7,8-Tetrahydrofolate + 0.000215957 Thiamine diphosphate + 0.245675 L-Threonine + 0.0550478 L-Tryptophan + 0.133541 L-Tyrosine + 0.0968419 Undecaprenyl-diphospho-N-acetylmuramoyl-(N-acetylglucosamine)-L-ala-D-glu-meso-2,6-diaminopimeloyl-D-ala-D-ala + 0.139553 UTP + 0.409798 L-Valine + 0.000330231 Zinc -> 52.2462 ADP + 52.2462 H+ + 52.242 Phosphate + 0.749462 Diphosphate  (cytosol)

Genes: WP_035369577.1, WP_084145088.1, WP_084145086.1, WP_035369269.1